UDP-alpha-D-glucuronate biosynthesis in Gracilibacillus salitolerans

Class: Nucleotide-sugar biosynthesis. Proteins placed by automatic annotation (unreviewed entries).

Sub-pathway: UDP-alpha-D-glucuronate from UDP-alpha-D-glucose
Step 1 of 1: UDP-glucose 6-dehydrogenase (EC 1.1.1.22). Genes: GI584_20640 (A0A5Q2TQE0), GI584_20125 (A0A5Q2TR57)
  UDP-alpha-D-glucose + 2 NAD(+) + H2O = UDP-alpha-D-glucuronate + 2 NADH + 3 H(+) [RHEA:23596]
